Carubv10009864m.g targets
Capsella rubella, PlantRegMap

Method: promoter motif matches that lie in conserved elements or pass the FunTFBS conservation filter

Targets with a functional binding site (FunTFBS) (13):
Carubv10014598m.g, Carubv10020552m.g, Carubv10001555m.g, Carubv10026953m.g, Carubv10022175m.g, Carubv10001237m.g, Carubv10001956m.g, Carubv10016566m.g, Carubv10006810m.g, Carubv10004917m.g, Carubv10027216m.g, Carubv10027914m.g, Carubv10007783m.g

Targets with a motif in a conserved element (85):
Carubv10001220m.g, Carubv10001227m.g, Carubv10001570m.g, Carubv10001618m.g, Carubv10001825m.g, Carubv10001931m.g, Carubv10002177m.g, Carubv10002496m.g, Carubv10002728m.g, Carubv10002929m.g, Carubv10003267m.g, Carubv10003438m.g, Carubv10003931m.g, Carubv10004424m.g, Carubv10005382m.g, Carubv10005994m.g, Carubv10006729m.g, Carubv10007232m.g, Carubv10007315m.g, Carubv10007383m.g, Carubv10007995m.g, Carubv10008104m.g, Carubv10008235m.g, Carubv10008350m.g, Carubv10008468m.g,
Carubv10008786m.g, Carubv10009674m.g, Carubv10009905m.g, Carubv10010395m.g, Carubv10010429m.g, Carubv10010529m.g, Carubv10011461m.g, Carubv10011538m.g, Carubv10012042m.g, Carubv10012227m.g, Carubv10012743m.g, Carubv10012860m.g, Carubv10012929m.g, Carubv10013069m.g, Carubv10013101m.g, Carubv10013229m.g, Carubv10013260m.g, Carubv10013377m.g, Carubv10013554m.g, Carubv10014123m.g, Carubv10014166m.g, Carubv10014258m.g, Carubv10014426m.g, Carubv10014494m.g, Carubv10014506m.g,
Carubv10015333m.g, Carubv10015430m.g, Carubv10015517m.g, Carubv10015597m.g, Carubv10015641m.g, Carubv10015711m.g, Carubv10015806m.g, Carubv10015865m.g, Carubv10017001m.g, Carubv10017541m.g, Carubv10017875m.g, Carubv10018110m.g, Carubv10018151m.g, Carubv10018246m.g, Carubv10018632m.g, Carubv10018894m.g, Carubv10019591m.g, Carubv10020576m.g, Carubv10020850m.g, Carubv10022933m.g, Carubv10024937m.g, Carubv10025171m.g, Carubv10025265m.g, Carubv10025343m.g, Carubv10025843m.g,
Carubv10025976m.g, Carubv10026447m.g, Carubv10026709m.g, Carubv10027178m.g, Carubv10027182m.g, Carubv10027759m.g, Carubv10028051m.g, Carubv10028158m.g, Carubv10028183m.g, Carubv10028619m.g
